Lipoprotein biosynthesis (signal peptide cleavage) in Photorhabdus luminescens

Class: Protein modification. Proteins placed by automatic annotation (unreviewed entries).

Other members. Genes: lspA (SAMN02982990_02550, A0A1G5QX85)
